MapMan bin: Vesicle trafficking
Species: Marchantia polymorpha
Database: MapMan bin assignment (MapMan store resource 538)
Identifier: 22
Child terms with annotated genes: Vesicle trafficking > anterograde trafficking (30); Vesicle trafficking > retrograde trafficking (45); Vesicle trafficking > endocytic trafficking (30); Vesicle trafficking > exocytic trafficking (22); Vesicle trafficking > multi-pathway trafficking regulation (141)

Vesicle trafficking > anterograde trafficking (30):
mapoly0009s0085, mapoly0080s0042, mapoly0038s0012, mapoly0082s0086, mapoly0130s0031, mapoly0010s0129, mapoly0052s0059, mapoly0003s0045, mapoly0022s0162, mapoly0043s0138, mapoly0038s0064, mapoly0012s0171, mapoly0002s0104, mapoly0082s0050, mapoly0090s0064, mapoly0156s0008, mapoly0124s0019, mapoly0068s0081, mapoly0055s0017, mapoly0006s0106, mapoly0009s0021, mapoly0009s0040, mapoly0001s0458, mapoly0001s0292, mapoly0150s0014,
mapoly0068s0040, mapoly0005s0169, mapoly0009s0042, mapoly0003s0232, mapoly0046s0085

Vesicle trafficking > retrograde trafficking (45):
- mapoly0022s0045
- mapoly0013s0061
- mapoly0014s0022
- mapoly0149s0009
- mapoly0003s0313
- mapoly0082s0010
- mapoly0088s0018
- mapoly0012s0164
- mapoly0083s0064
- mapoly0029s0053
- mapoly0041s0037
- mapoly0028s0076
- mapoly0087s0038
- mapoly0027s0118
- mapoly0033s0073
- mapoly0005s0083
- mapoly0081s0078
- mapoly0030s0155
- mapoly0007s0005
- mapoly0044s0129
- mapoly0013s0177
- mapoly0023s0085
- mapoly0063s0097
- mapoly0109s0022
- mapoly0007s0274
- mapoly0004s0108
- mapoly0051s0019
- mapoly0003s0046
- mapoly0003s0171
- mapoly0015s0174
- mapoly0006s0304
- mapoly0047s0091
- mapoly0005s0013
- mapoly0151s0016
- mapoly0014s0145
- mapoly0069s0031
- mapoly0143s0007
- mapoly0004s0279
- mapoly0009s0222
- mapoly0086s0049
- mapoly0002s0056
- mapoly0035s0069
- mapoly0014s0173
- mapoly0022s0125
- mapoly0100s0023

Vesicle trafficking > endocytic trafficking (30):
- mapoly0002s0091
- mapoly0004s0039
- mapoly0004s0114
- mapoly0004s0140
- mapoly0004s0185
- mapoly0007s0150
- mapoly0013s0110
- mapoly0016s0116
- mapoly0027s0043
- mapoly0030s0083
- mapoly0032s0118
- mapoly0043s0080
- mapoly0053s0010
- mapoly0054s0094
- mapoly0055s0078
- mapoly0064s0038
- mapoly0065s0071
- mapoly0070s0080
- mapoly0072s0023
- mapoly0073s0065
- mapoly0084s0027
- mapoly0085s0003
- mapoly0085s0004
- mapoly0102s0021
- mapoly0105s0005
- mapoly0113s0057
- mapoly0136s0022
- mapoly0179s0015
- mapoly0186s0005
- mapoly0195s0002

Vesicle trafficking > exocytic trafficking (22):
- mapoly0001s0359
- mapoly0005s0055
- mapoly0006s0005
- mapoly0006s0186
- mapoly0013s0072
- mapoly0015s0089
- mapoly0036s0016
- mapoly0055s0011
- mapoly0058s0028
- mapoly0070s0084
- mapoly0097s0058
- mapoly0098s0037
- mapoly0101s0059
- mapoly0113s0010
- mapoly0113s0036
- mapoly0120s0028
- mapoly0126s0022
- mapoly0134s0013
- mapoly0153s0012
- mapoly0159s0016
- mapoly0170s0008
- mapoly0237s0001

Vesicle trafficking > multi-pathway trafficking regulation (141):
mapoly0002s0103 mapoly0035s0138 mapoly0056s0046 mapoly0002s0075 mapoly0167s0022 mapoly0011s0120 mapoly0076s0053 mapoly0001s0490 mapoly0130s0022 mapoly0946s0001 mapoly0078s0040 mapoly0064s0109 mapoly0008s0223 mapoly0042s0041 mapoly0019s0137 mapoly0053s0062 mapoly0006s0109 mapoly0019s0067 mapoly0114s0021 mapoly0063s0003 mapoly0038s0006 mapoly0224s0002 mapoly0010s0009 mapoly0029s0138 mapoly0035s0061
mapoly0013s0056 mapoly0053s0042 mapoly0091s0001 mapoly0061s0004 mapoly0013s0180 mapoly0077s0027 mapoly0072s0030 mapoly0002s0178 mapoly0104s0033 mapoly0050s0009 mapoly0079s0013 mapoly0002s0295 mapoly0115s0011 mapoly0060s0014 mapoly0115s0070 mapoly0001s0296 mapoly0014s0021 mapoly0074s0013 mapoly0031s0138 mapoly0022s0096 mapoly0053s0031 mapoly0052s0123 mapoly0072s0011 mapoly0097s0078 mapoly0054s0015
mapoly0003s0258 mapoly0034s0016 mapoly0008s0224 mapoly0075s0041 mapoly0002s0129 mapoly0026s0045 mapoly0023s0071 mapoly0001s0514 mapoly0015s0029 mapoly0124s0020 mapoly0179s0009 mapoly0036s0047 mapoly0127s0017 mapoly0097s0028 mapoly0016s0005 mapoly0111s0053 mapoly0163s0015 mapoly0031s0037 mapoly0052s0125 mapoly0007s0130 mapoly0101s0013 mapoly0065s0006 mapoly0140s0008 mapoly0091s0053 mapoly0116s0012
mapoly0046s0105 mapolyy_a0041 mapoly0031s0124 mapoly0008s0225 mapoly0036s0102 mapoly0004s0228 mapoly0072s0094 mapoly0036s0134 mapoly0065s0050 mapoly0202s0008 mapoly0008s0229 mapoly0001s0234 mapoly0033s0169 mapoly0075s0069 mapoly0023s0169 mapoly0009s0005 mapoly0028s0025 mapoly0187s0013 mapoly0018s0008 mapoly0030s0152 mapoly0022s0120 mapoly0056s0112 mapoly0133s0009 mapoly0045s0037 mapoly0016s0161
mapoly0005s0226 mapoly0019s0033 mapoly0015s0202 mapoly0032s0002 mapoly0122s0006 mapoly0033s0064 mapoly0151s0003 mapoly0199s0021 mapoly0038s0024 mapoly0062s0097 mapoly0055s0091 mapoly0167s0019 mapoly0001s0255 mapoly0032s0079 mapoly0170s0032 mapoly0007s0069 mapoly0001s0062 mapoly0008s0227 mapoly0117s0001 mapoly0141s0004 mapoly0111s0055 mapoly0095s0011 mapoly0004s0238 mapoly0007s0067 mapoly0140s0004
mapoly0085s0031 mapoly0011s0004 mapoly0059s0063 mapoly0165s0018 mapoly0052s0038 mapoly0047s0046 mapoly0045s0097 mapoly0024s0083 mapoly0001s0245 mapoly0077s0054 mapoly0021s0009 mapoly0011s0005 mapoly0160s0027 mapoly0055s0097 mapoly0063s0095 mapoly0057s0033
